Selenocysteinyl-tRNA(Sec) biosynthesis in Ixodes ricinus

Class: Aminoacyl-tRNA biosynthesis. Proteins placed by automatic annotation (unreviewed entries).

Sub-pathway: selenocysteinyl-tRNA(Sec) from L-seryl-tRNA(Sec) (archaeal/eukaryal route)
Step 2 of 2: O-phospho-L-seryl-tRNA(Sec):L-selenocysteinyl-tRNA synthase (EC 2.9.1.2). Genes: V5HA61, V5HH10, A0A131YAE5
  O-phospho-L-seryl-tRNA(Sec) + selenophosphate + H2O = L-selenocysteinyl-tRNA(Sec) + 2 phosphate [RHEA:25041]
